# Benzoate degradation - Streptomyces rectiverticillatus
KEGG pathway srk00362
Organism: Streptomyces rectiverticillatus (Prokaryotes > Bacteria > Actinomycetota > Streptomyces)
Genes are placed on KEGG's reference pathway by orthology. The organism may not use every step.
Class: Metabolism > Xenobiotics biodegradation and metabolism

Reactions
- Cyclohexane-1-carboxylate => Cyclohexane-1-carbonyl-CoA. Cyclohexane-1-carboxylate + CoA + ATP <=> Cyclohexane-1-carbonyl-CoA + AMP + Diphosphate (R05620, EC 6.2.1.-). Catalysed by cyclohexanecarboxylate-CoA ligase: FGW37_31880.
- 2-Oxo-2,3-dihydrofuran-5-acetate => 3-Oxoadipate. 2-Oxo-2,3-dihydrofuran-5-acetate + H2O <=> 3-Oxoadipate (R02991, EC 3.1.1.24). Catalysed by 3-oxoadipate enol-lactonase / 4-carboxymuconolactone decarboxylase: FGW37_26225.
- Cyclohexane-1-carboxylate => trans-4-Hydroxycyclohexanecarboxylate. Cyclohexane-1-carboxylate + 2 Reduced ferredoxin + Oxygen + 2 H+ <=> trans-4-Hydroxycyclohexanecarboxylate + 2 Oxidized ferredoxin + H2O (R13327, EC 1.14.15.40). Catalysed by 3-phenylpropionate/trans-cinnamate dioxygenase ferredoxin reductase component: FGW37_08855, FGW37_10370.
- 2-Hydroxymuconate <=> gamma-Oxalocrotonate (R03966, EC 5.3.2.6). Catalysed by 4-oxalocrotonate tautomerase: FGW37_01690.
- 3-Oxoadipyl-CoA => Succinyl-CoA + Acetyl-CoA. Succinyl-CoA + Acetyl-CoA <=> CoA + 3-Oxoadipyl-CoA (R00829, EC 2.3.1.16). Catalysed by acetyl-CoA acyltransferase: FGW37_09965, FGW37_25350, FGW37_28050.
- 3,4-Dihydroxybenzoate => 3-Carboxy-cis,cis-muconate. 3,4-Dihydroxybenzoate + Oxygen <=> 3-Carboxy-cis,cis-muconate (R01631, EC 1.13.11.3). Catalysed by protocatechuate 3,4-dioxygenase, alpha subunit: pcaG (FGW37_25410); protocatechuate 3,4-dioxygenase, beta subunit: pcaH (FGW37_25415).
- 2-Carboxy-2,5-dihydro-5-oxofuran-2-acetate <=> 2-Oxo-2,3-dihydrofuran-5-acetate. 2-Carboxy-2,5-dihydro-5-oxofuran-2-acetate <=> 2-Oxo-2,3-dihydrofuran-5-acetate + CO2 (R03470, EC 4.1.1.44). Catalysed by 4-carboxymuconolactone decarboxylase: FGW37_16475; 3-oxoadipate enol-lactonase / 4-carboxymuconolactone decarboxylase: FGW37_26225.
- 4-Hydroxybenzoate <=> 3,4-Dihydroxybenzoate. 4-Hydroxybenzoate + Oxygen + NADPH + H+ <=> 3,4-Dihydroxybenzoate + NADP+ + H2O (R01298, EC 1.14.13.2). Catalysed by p-hydroxybenzoate 3-monooxygenase: FGW37_25420.
- 3-Hydroxypimeloyl-CoA => 3-Oxopimeloyl-CoA. 3-Hydroxypimeloyl-CoA + NAD+ <=> 3-Oxopimeloyl-CoA + NADH + H+ (R05305, EC 1.1.1.35). Catalysed by 3-hydroxyacyl-CoA dehydrogenase / enoyl-CoA hydratase / 3-hydroxybutyryl-CoA epimerase: FGW37_26950.
- 3-Oxopimeloyl-CoA => Glutaryl-CoA. 3-Oxopimeloyl-CoA + CoA <=> Glutaryl-CoA + Acetyl-CoA (R05586, EC 2.3.1.16). Catalysed by acetyl-CoA acyltransferase: FGW37_09965, FGW37_25350, FGW37_28050.
- Glutaryl-CoA => Crotonoyl-CoA. Glutaryl-CoA + Electron-transferring flavoprotein <=> Crotonoyl-CoA + Reduced electron-transferring flavoprotein + CO2 (R02488, EC 1.3.8.6). Catalysed by glutaryl-CoA dehydrogenase: FGW37_07300, FGW37_16485.
- Crotonoyl-CoA => (S)-3-Hydroxybutanoyl-CoA. (S)-3-Hydroxybutanoyl-CoA <=> Crotonoyl-CoA + H2O (R03026, EC 4.2.1.17). Catalysed by enoyl-CoA hydratase: FGW37_23000; 3-hydroxyacyl-CoA dehydrogenase / enoyl-CoA hydratase / 3-hydroxybutyryl-CoA epimerase: FGW37_26950.
- (S)-3-Hydroxybutanoyl-CoA => Acetoacetyl-CoA. (S)-3-Hydroxybutanoyl-CoA + NADP+ <=> Acetoacetyl-CoA + NADPH + H+ (R01976, EC 1.1.1.157). Catalysed by 3-hydroxybutyryl-CoA dehydrogenase: FGW37_06470, FGW37_16100, FGW37_22640, FGW37_26445, FGW37_30260.
- Acetoacetyl-CoA => Acetyl-CoA. 2 Acetyl-CoA <=> CoA + Acetoacetyl-CoA (R00238, EC 2.3.1.16, 2.3.1.9). Catalysed by acetyl-CoA C-acetyltransferase: FGW37_03515, FGW37_12850, FGW37_22715, FGW37_26955; acetyl-CoA acyltransferase: FGW37_09965, FGW37_25350, FGW37_28050.
- 4-Methoxybenzoate => 4-Hydroxybenzoate. 4-Methoxybenzoate + Reduced acceptor + Oxygen <=> 4-Hydroxybenzoate + Formaldehyde + Acceptor + H2O (R01306, EC 1.14.99.15). Catalysed by 4-methoxybenzoate monooxygenase (O-demethylating): FGW37_30985.
- 3-Hydroxybenzoate => 2,5-Dihydroxybenzoate. 3-Hydroxybenzoate + Oxygen + NADH + H+ <=> 2,5-Dihydroxybenzoate + NAD+ + H2O (R02589, EC 1.14.13.24). Catalysed by 3-hydroxybenzoate 6-monooxygenase: FGW37_15810.

Compounds on the reference map, across all species
Pyruvate; Acetyl-CoA; Oxaloacetate; Acetaldehyde; Catechol; Succinyl-CoA; Phenol; 4-Hydroxybenzoate; Benzoate; 2,3-Dihydroxybenzoate; 3,4-Dihydroxybenzoate; Acetoacetyl-CoA; Benzoyl-CoA; Glutaryl-CoA; Hydroquinone; 3-Hydroxybenzoate; 2-Hydroxy-2,4-pentadienoate; 2,5-Dihydroxybenzoate; 2-Hydroxymuconate semialdehyde; 3-Oxoadipate; Crotonoyl-CoA; Pimeloyl-CoA; (S)-3-Hydroxybutanoyl-CoA; 3-Carboxy-cis,cis-muconate; 2-Carboxy-2,5-dihydro-5-oxofuran-2-acetate; Benzene; Resorcinol; 2-Maleylacetate; 3-Oxoadipyl-CoA; Glutaconyl-1-CoA; cis,cis-Muconate; 2-Hydroxymuconate; 4-Methoxybenzoate; Benzene-1,2,4-triol; 4-Hydroxybenzoyl-CoA; gamma-Oxalocrotonate; 2-Oxo-2,3-dihydrofuran-5-acetate; 4-Hydroxy-2-oxopentanoate; 2-Pyrone-4,6-dicarboxylate; 3-Hydroxy-cis,cis-muconate; 4-Oxocyclohexanecarboxylate; cis-1,2-Dihydrobenzene-1,2-diol; 4-Carboxy-4-hydroxy-2-oxoadipate; (1E,3E)-4-Hydroxybuta-1,3-diene-1,2,4-tricarboxylate; trans-4-Hydroxycyclohexanecarboxylate; (1E)-4-Oxobut-1-ene-1,2,4-tricarboxylate; 3-Carboxy-2-hydroxymuconate semialdehyde; 4-Carboxy-2-hydroxymuconate semialdehyde; 3-Carboxy-2,5-dihydro-5-oxofuran-2-acetate; 2-Hydroxy-2-hydropyrone-4,6-dicarboxylate; Parapyruvate; 4-Methylene-2-oxoglutarate; (1R,6S)-1,6-Dihydroxycyclohexa-2,4-diene-1-carboxylate; Cyclohexa-1,5-diene-1-carbonyl-CoA; 2-Aminobenzenesulfonate; 3-Sulfocatechol; 3-Hydroxypimeloyl-CoA; 3-Oxopimeloyl-CoA; 6-Carboxyhex-2-enoyl-CoA; 6-Hydroxycyclohex-1-ene-1-carbonyl-CoA; Cyclohexa-2,5-diene-1-carbonyl-CoA; Cyclohexa-1,4-diene-1-carbonyl-CoA; Cyclohex-1-ene-1-carbonyl-CoA; 2-Hydroxycyclohexane-1-carbonyl-CoA; 2-Oxocyclohexane-1-carbonyl-CoA; 6-Oxocyclohex-1-ene-1-carbonyl-CoA; Cyclohexane-1-carboxylate; Cyclohexane-1-carbonyl-CoA; 5-Carboxy-2-pentenoyl-CoA; (S)-5-Oxo-2,5-dihydrofuran-2-acetate; 3,4-Didehydroadipyl-CoA; 3,4-Didehydroadipyl-CoA semialdehyde; 2,3-Epoxy-2,3-dihydrobenzoyl-CoA; 2,6-Dihydroxybenzoate; cis-4-Hydroxycyclohexane-1-carboxylate; 4-Oxocyclohex-2-ene-1-carboxylate; 4-Oxocyclohex-2,5-dienecarboxylate

Related pathways
- Glycolysis / Gluconeogenesis; Citrate cycle (TCA cycle); Tyrosine metabolism; Phenylalanine metabolism; Chlorocyclohexane and chlorobenzene degradation; Aminobenzoate degradation; Folate biosynthesis
